UDP-alpha-D-glucuronate biosynthesis in Xenorhabdus japonica

Class: Nucleotide-sugar biosynthesis. Proteins placed by automatic annotation (unreviewed entries).

Sub-pathway: UDP-alpha-D-glucuronate from UDP-alpha-D-glucose
Step 1 of 1: UDP-glucose 6-dehydrogenase (EC 1.1.1.22). Genes: SAMN05421579_10816 (A0A1I4ZW42)
  UDP-alpha-D-glucose + 2 NAD(+) + H2O = UDP-alpha-D-glucuronate + 2 NADH + 3 H(+) [RHEA:23596]
